Reactions with no subsystem in Halorhodospira halophila SL1
Subsystem of EMBL GEMs Halorhodospira halophila SL1, a genome-scale metabolic model of Halorhodospira halophila SL1. It holds 7 reactions and 4 genes.

- Arsenate + Reduced thioredoxin -> Arsenite + H2O + Oxidized thioredoxin in the cytosol. Arsenate reductase (thioredoxin) (EC 1.20.4.4), encoded by WP_011812909.1.
- Glutaredoxin (oxidized) + 2 Reduced glutathione -> Glutaredoxin (reduced) + Oxidized glutathione in the cytosol. Glutaredoxin reductase (EC 1.8.4.2), encoded by WP_011813534.1.
- 2 Reduced glutathione + S-Sulfo-L-cysteine <-> L-Cysteine + Oxidized glutathione + H+ + Sulfite in the cytosol. SCYSSL, no gene assigned.
- 0.000215957 10-Formyltetrahydrofolate + 0.497466 L-Alanine + 0.000215957 S-Adenosyl-L-methionine + 0.286451 L-Arginine + 0.233442 L-Asparagine + 0.233442 L-Aspartate + 52.4155 ATP + 0.00504062 Calcium + 0.00504062 Chloride + 0.000557809 Coenzyme A + 9.68419e-05 Co2+ + 0.129292 CTP + 0.000686609 Cu2+ + 0.0886878 L-Cysteine + 0.0253397 DATP + 0.0261638 DCTP + 0.0261638 DGTP + 0.0253397 DTTP + 0.000215957 Flavin adenine dinucleotide oxidized + 0.00650293 Fe2+ + 0.00756142 Fe3+ + 0.254849 L-Glutamine + 0.254849 L-Glutamate + 0.59329 Glycine + 0.208303 GTP + 47.0666 H2O + 0.0917461 L-Histidine + 0.281354 L-Isoleucine + 0.189029 Potassium + 0.436303 L-Leucine + 0.332324 L-Lysine + 0.148832 L-Methionine + 0.00840103 Magnesium + 0.000215957 5,10-Methylenetetrahydrofolate + 0.000669178 Mn2+ + 9.68419e-05 Menaquinol 8 + 0.00177318 Nicotinamide adenine dinucleotide + 0.000432883 Nicotinamide adenine dinucleotide phosphate + 0.179414 L-Phenylalanine + 0.214074 L-Proline + 0.000215957 Pyridoxal 5'-phosphate + 0.000215957 Riboflavin + 0.208977 L-Serine + 0.004201 Sulfate + 0.000215957 5,6,7,8-Tetrahydrofolate + 0.000215957 Thiamine diphosphate + 0.245675 L-Threonine + 0.0550478 L-Tryptophan + 0.133541 L-Tyrosine + 0.0968419 Undecaprenyl-diphospho-N-acetylmuramoyl-(N-acetylglucosamine)-L-ala-D-glu-meso-2,6-diaminopimeloyl-D-ala-D-ala + 0.139553 UTP + 0.409798 L-Valine + 0.000330231 Zinc -> 52.2462 ADP + 52.2462 H+ + 52.242 Phosphate + 0.749462 Diphosphate in the cytosol. Biomass reaction, no gene assigned.
- (S)-2-Acetolactate + H+ + Nicotinamide adenine dinucleotide phosphate - reduced -> (R)-2,3-Dihydroxy-3-methylbutanoate + Nicotinamide adenine dinucleotide phosphate in the cytosol. Acetohydroxy acid isomeroreductase (EC 1.1.1.86), encoded by WP_011813498.1.
- 3-Oxohexadecanoyl-CoA + Coenzyme A -> Acetyl-CoA + Tetradecanoyl-CoA (n-C14:0CoA) in the cytosol. 3-ketoacyl-CoA thiolase (EC 2.3.1.9), no gene assigned.
- Coenzyme A + Pyruvate + Ferredoxin (oxidized form 4:2) <-> Acetyl-CoA + CO2 + H+ + Ferredoxin (reduced form 4:2) in the cytosol. Pyruvate synthase, encoded by WP_011812884.1.